L-phenylalanine biosynthesis in Streptococcus merionis

Class: Amino-acid biosynthesis. Proteins placed by automatic annotation (unreviewed entries).

Sub-pathway: phenylpyruvate from prephenate
Step 1 of 1: prephenate dehydratase (EC 4.2.1.51). Genes: pheA (SAMEA4412692_01094, A0A239SSW8)
  prephenate + H(+) = 3-phenylpyruvate + CO2 + H2O [RHEA:21648]
